Pathway: Carbon fixation in photosynthetic organisms - Mammaliicoccus fleurettii
KEGG pathway sff00710
Organism: Mammaliicoccus fleurettii (Prokaryotes > Bacteria > Bacilli > Mammaliicoccus)
Genes are placed on KEGG's reference pathway by orthology. The organism may not use every step.
Class: Metabolism > Energy metabolism

Reductive pentose phosphate cycle (Calvin cycle) (module M00165, partly present)
1. CO2 + D-Ribulose 1,5-bisphosphate => 3-Phospho-D-glycerate. Reaction R00024. No gene is listed for this step.
2. 3-Phospho-D-glycerate => 3-Phospho-D-glyceroyl phosphate. ATP + 3-Phospho-D-glycerate <=> ADP + 3-Phospho-D-glyceroyl phosphate (R01512, EC 2.7.2.3). Catalysed by phosphoglycerate kinase: pgk (FOB90_10140).
3. 3-Phospho-D-glyceroyl phosphate => D-Glyceraldehyde 3-phosphate. D-Glyceraldehyde 3-phosphate + Orthophosphate + NAD+ <=> 3-Phospho-D-glyceroyl phosphate + NADH + H+ (R01061, EC 1.2.1.12, 1.2.1.59). Catalysed by glyceraldehyde 3-phosphate dehydrogenase (phosphorylating): gap (FOB90_10135); glyceraldehyde-3-phosphate dehydrogenase (NAD(P)+) (phosphorylating): FOB90_02360. Alternatively: D-Glyceraldehyde 3-phosphate + Orthophosphate + NADP+ <=> 3-Phospho-D-glyceroyl phosphate + NADPH + H+ (R01063, EC 1.2.1.59). Catalysed by glyceraldehyde-3-phosphate dehydrogenase (NAD(P)+) (phosphorylating): FOB90_02360.
4. D-Glyceraldehyde 3-phosphate <=> Glycerone phosphate (R01015, EC 5.3.1.1). Catalysed by triosephosphate isomerase (TIM): FOB90_10145.
5. D-Glyceraldehyde 3-phosphate + Glycerone phosphate => D-Fructose 1,6-bisphosphate. D-Fructose 1,6-bisphosphate <=> Glycerone phosphate + D-Glyceraldehyde 3-phosphate (R01068, EC 4.1.2.13). Catalysed by fructose-bisphosphate aldolase, class I: FOB90_06405; fructose-bisphosphate aldolase, class II: FOB90_04280.
6. D-Fructose 1,6-bisphosphate => D-Fructose 6-phosphate. D-Fructose 1,6-bisphosphate + H2O <=> D-Fructose 6-phosphate + Orthophosphate (R00762, EC 3.1.3.11). Catalysed by fructose-1,6-bisphosphatase III: FOB90_05735.
7. D-Fructose 6-phosphate + D-Glyceraldehyde 3-phosphate <=> D-Erythrose 4-phosphate + D-Xylulose 5-phosphate (R01067, EC 2.2.1.1). Catalysed by transketolase: tkt (FOB90_00520).
8. D-Erythrose 4-phosphate + Glycerone phosphate => Sedoheptulose 1,7-bisphosphate. Sedoheptulose 1,7-bisphosphate <=> Glycerone phosphate + D-Erythrose 4-phosphate (R01829, EC 4.1.2.13). Catalysed by fructose-bisphosphate aldolase, class I: FOB90_06405; fructose-bisphosphate aldolase, class II: FOB90_04280.
9. From the product of step 7: D-Erythrose 4-phosphate + D-Fructose 6-phosphate => Sedoheptulose 7-phosphate + D-Glyceraldehyde 3-phosphate. Sedoheptulose 7-phosphate + D-Glyceraldehyde 3-phosphate <=> D-Erythrose 4-phosphate + D-Fructose 6-phosphate (R08575, EC 2.2.1.2). Catalysed by transaldolase: FOB90_02820.
10. From the product of step 8: Sedoheptulose 1,7-bisphosphate => Sedoheptulose 7-phosphate. Reaction R01845. No gene is listed for this step.
11. Sedoheptulose 7-phosphate + D-Glyceraldehyde 3-phosphate <=> D-Ribose 5-phosphate + D-Xylulose 5-phosphate (R01641, EC 2.2.1.1). Catalysed by transketolase: tkt.
12. D-Ribose 5-phosphate <=> D-Ribulose 5-phosphate (R01056, EC 5.3.1.6). Catalysed by ribose 5-phosphate isomerase A: FOB90_05210.
13. From the product of step 11: D-Xylulose 5-phosphate => D-Ribulose 5-phosphate. D-Ribulose 5-phosphate <=> D-Xylulose 5-phosphate (R01529, EC 5.1.3.1). Catalysed by ribulose-phosphate 3-epimerase: FOB90_11800.
14. D-Ribulose 5-phosphate => D-Ribulose 1,5-bisphosphate. Reaction R01523. No gene is listed for this step.

Further reactions
Oxaloacetate => (S)-Malate. (S)-Malate + NAD+ <=> Oxaloacetate + NADH + H+ (R00342, EC 1.1.1.37). Catalysed by malate dehydrogenase: mdh (FOB90_09680).
Pyruvate => Phosphoenolpyruvate. ATP + Pyruvate + Orthophosphate <=> AMP + Phosphoenolpyruvate + Diphosphate (R00206, EC 2.7.9.1). Catalysed by pyruvate, orthophosphate dikinase: FOB90_08330.
Oxaloacetate => Phosphoenolpyruvate. ATP + Oxaloacetate <=> ADP + Phosphoenolpyruvate + CO2 (R00341, EC 4.1.1.49). Catalysed by phosphoenolpyruvate carboxykinase (ATP): pckA (FOB90_02855).
